Glutamine biosynthesis in Qipengyuania flava 21-3

Genome GCF_008932225.1 (Alphaproteobacteria); 6 of 6 orthologous groups present.

- GdhA, Glutamate dehydrogenase (COG0334; EC 1.4.1.2;EC 1.4.1.4): D0Y83_RS08640 (WP_067673189.1, 354 aa), D0Y83_RS12840 (WP_151886106.1, 452 aa)
- GlnA, Glutamine synthetase (COG0174; EC 6.3.1.2): D0Y83_RS07025 (WP_151885420.1, 469 aa)
- GltB1, Glutamate synthase domain 1 (COG0067; EC 1.4.1.13): D0Y83_RS04025 (WP_067500171.1, 1550 aa)
- GltB2, Glutamate synthase domain 2 (COG0069; EC 1.4.1.13): D0Y83_RS02950 (WP_151884946.1, 538 aa), D0Y83_RS04025 (WP_067500171.1, 1550 aa)
- GltB3, Glutamate synthase domain 3 (COG0070; EC 1.4.1.13): D0Y83_RS04025 (WP_067500171.1, 1550 aa)
- GltD, NADPH-dependent glutamate synthase small chain (COG0493; EC 1.4.1.13): D0Y83_RS04020 (WP_067465596.1, 478 aa), D0Y83_RS11995 (WP_151886006.1, 436 aa)
